Pathway: Virion - Ebolavirus, Lyssavirus and Morbillivirus - Xiphophorus hellerii (green swordtail)
KEGG pathway xhe03265
Organism: Xiphophorus hellerii (green swordtail) (Eukaryotes > Animals > Fishes > other Teleostei)
Genes are placed on KEGG's reference pathway by orthology. The organism may not use every step.
Class: Genetic Information Processing > Information processing in viruses

## Genes
  nradd (116717249): tumor necrosis factor receptor superfamily member 16-like [K02583]
  ngfrb (116727319): tumor necrosis factor receptor superfamily member 16-like [K02583]
  ngfra (116735087): tumor necrosis factor receptor superfamily member 16-like [K02583]
  116716796: membrane cofactor protein-like [K04007]
  116716852: C4b-binding protein alpha chain-like isoform X1 [K04007]
  116712602: nicotinic acetylcholine receptor alpha-1 [K04803]
  chrna1 (116713232): nicotinic acetylcholine receptor alpha-1 [K04803]
  ncam3 (116715334): neural cell adhesion molecule 1-like [K06491]
  116715496: neural cell adhesion molecule 2-like [K06491]
  116715903: neural cell adhesion molecule 2-like isoform X1 [K06491]
  ncam1a (116728027): neural cell adhesion molecule 1-like isoform X1 [K06491]
  ncam1b (116737372): neural cell adhesion molecule 1 isoform X1 [K06491]
  nectin4b (116721979): poliovirus receptor-related 4 [K06593]
  116732822: poliovirus receptor-related 4 [K06593]
  npc1 (116721824): NPC intracellular cholesterol transporter 1 [K12385]
